Organism: Cenchrus purpureus
Source: MapMan bin assignment (PLAZA 5.0)

Genes assigned to this bin (2):
- GWHGAORA000901
- GWHGAORA002489

MapMan bin: Redox homeostasis > glutathione-based redox regulation > glutathione biosynthesis > glutathione synthetase (GS)
Identifier: 10.3.1.2
Parent bin: Redox homeostasis > glutathione-based redox regulation > glutathione biosynthesis
